Nitrogen metabolism - Dactylosporangium vinaceum NRRL B-16297
KEGG pathway dvc00910
Organism: Dactylosporangium vinaceum NRRL B-16297 (Prokaryotes > Bacteria > Actinomycetota > Dactylosporangium)
Projected from a reference pathway through KEGG orthologs, so not all of it need apply to this organism.
Class: Metabolism > Energy metabolism

Assimilatory nitrate reduction, nitrate => ammonia (module M00531, partly present)
Step 1: Nitrate => Nitrite. Reaction R00791 or R00794 or R00796 or R00798. No gene is listed for this step.
Step 2: Nitrite => Ammonia. Ammonia + 3 NAD+ + 2 H2O <=> Nitrite + 3 NADH + 3 H+ (R00787, EC 1.7.1.15, 1.7.1.4). Catalysed by nitrite reductase (NADH) large subunit: nirB (Dvina_49615); nitrite reductase (NADH) small subunit: nirD (Dvina_49620); nitrite reductase [NAD(P)H] small subunit: Dvina_22580; nitrite reductase [NAD(P)H] large subunit: Dvina_22575. Alternatively: Ammonia + 3 NADP+ + 2 H2O <=> Nitrite + 3 NADPH + 3 H+ (R00789, EC 1.7.1.4). Catalysed by nitrite reductase [NAD(P)H] small subunit: Dvina_22580; nitrite reductase [NAD(P)H] large subunit: Dvina_22575.

Further reactions
Ammonia => L-Glutamine. ATP + L-Glutamate + Ammonia <=> ADP + Orthophosphate + L-Glutamine (R00253, EC 6.3.1.2). Catalysed by glutamine synthetase: Dvina_08535, glnA (Dvina_44930), glnA (Dvina_44945).
L-Glutamate <=> Ammonia. L-Glutamate + NAD+ + H2O <=> 2-Oxoglutarate + Ammonia + NADH + H+ (R00243, EC 1.4.1.2). Catalysed by glutamate dehydrogenase: Dvina_07685.
L-Glutamate <=> Ammonia. L-Glutamate + NADP+ + H2O <=> 2-Oxoglutarate + Ammonia + NADPH + H+ (R00248, EC 1.4.1.13). Catalysed by glutamate synthase (NADPH) large chain: gltB (Dvina_09670); glutamate synthase (NADPH) small chain: Dvina_09665.
L-Glutamine => L-Glutamate. 2 L-Glutamate + NADP+ <=> L-Glutamine + 2-Oxoglutarate + NADPH + H+ (R00114, EC 1.4.1.13). Catalysed by glutamate synthase (NADPH) large chain: gltB; glutamate synthase (NADPH) small chain: Dvina_09665.
CO2 => HCO3-. HCO3- + H+ <=> CO2 + H2O (R10092, EC 4.2.1.1). Catalysed by carbonic anhydrase: Dvina_18075, Dvina_43775.
2-Nitropropane => Nitrite. Ethylnitronate + Oxygen + Reduced FMN <=> Acetaldehyde + Nitrite + FMN + H2O (R00025, EC 1.13.12.16). Catalysed by nitronate monooxygenase: Dvina_39935.

Other genes on the map
Dvina_49605: NarK/NasA family nitrate transporter [K02575]
